Aminoacyl-tRNA biosynthesis in Saccharomyces cerevisiae S288C
Subsystem of ecYeastGEM_batch (ecModels, model), a genome-scale metabolic model of Saccharomyces cerevisiae S288C. It holds 42 reactions and 38 genes.

- ATP + L-alanine + tRNA(Ala) + 2.3148e-06 prot_P40825 → Ala-tRNA(Ala) + AMP + diphosphate in the cytoplasm. alanyl-tRNA synthetase (No1), encoded by ALA1.
- 4-guanidinobutanamide + H2O → pmet_r_0199 in the cytoplasm. amidase (arm), encoded by AMD2 or HER2.
- pmet_r_0199 + 3.8495e-08 prot_P22580 → 4-guanidinobutanoic acid + ammonium in the cytoplasm. amidase (No1), encoded by AMD2.
- pmet_r_0199 + 2.354e-05 prot_Q03557 → 4-guanidinobutanoic acid + ammonium in the cytoplasm. amidase (No2), encoded by HER2.
- ATP + L-arginine + tRNA(Arg) + 1.5518e-05 prot_Q05506 → AMP + Arg-tRNA(Arg) + diphosphate in the cytoplasm. arginyl-tRNA synthetase (No1), encoded by YDR341C.
- ATP [mitochondrion] + L-arginine [mitochondrion] + tRNA(Arg) [mitochondrion] + 1.5518e-05 prot_P38714 [cytoplasm] → AMP [mitochondrion] + Arg-tRNA(Arg) [mitochondrion] + diphosphate [mitochondrion]. arginyl-tRNA synthetase (No1), encoded by MSR1.
- ATP + L-asparagine + tRNA(Asn) + 2.7503e-05 prot_P38707 → AMP + Asn-tRNA(Asn) + diphosphate in the cytoplasm. Asparaginyl-tRNA synthetase (No1), encoded by DED81.
- ATP [mitochondrion] + L-asparagine [mitochondrion] + tRNA(Asn) [mitochondrion] + 2.7503e-05 prot_P25345 [cytoplasm] → AMP [mitochondrion] + Asn-tRNA(Asn) [mitochondrion] + diphosphate [mitochondrion]. asparaginyl-tRNA synthetase, miotchondrial (No1), encoded by SLM5.
- ATP + L-aspartate + tRNA(Asp) + 4.1459e-05 prot_P04802 → AMP + Asp-tRNA(Asp) + diphosphate in the cytoplasm. Aspartyl-tRNA synthetase (No1), encoded by DPS1.
- ATP [mitochondrion] + L-aspartate [mitochondrion] + tRNA(Asp) [mitochondrion] + 4.1459e-05 prot_P15179 [cytoplasm] → AMP [mitochondrion] + Asp-tRNA(Asp) [mitochondrion] + diphosphate [mitochondrion]. Aspartyl-tRNA synthetase (No1), encoded by MSD1.
- ATP + L-cysteine + tRNA(Cys) + 2.6969e-05 prot_P53852 → AMP + Cys-tRNA(Cys) + diphosphate in the cytoplasm. cysteinyl-tRNA synthetase (No1), encoded by CRS1.
- ATP + L-glutamine + tRNA(Gln) + 8.6806e-05 prot_P13188 → AMP + diphosphate + Gln-tRNA(Gln) in the cytoplasm. glutaminyl-tRNA synthetase (No1), encoded by GLN4.
- ATP + L-glutamate + tRNA(Glu) + 0.00019984 prot_P46655 → AMP + diphosphate + Glu-tRNA(Glu) in the cytoplasm. glutamyl-tRNA synthetase (No1), encoded by GUS1.
- ATP [mitochondrion] + L-glutamate [mitochondrion] + tRNA(Glu) [mitochondrion] + 0.00019984 prot_P48525 [cytoplasm] → AMP [mitochondrion] + diphosphate [mitochondrion] + Glu-tRNA(Glu) [mitochondrion]. glutamyl-tRNA synthetase (No1), encoded by MSE1.
- ATP + L-glycine + tRNA(Gly) → pmet_r_0512 in the cytoplasm. glycyl-tRNA synthetase (arm), encoded by GRS1 or GRS2.
- pmet_r_0512 + 0.00038052 prot_P38088 → AMP + diphosphate + Gly-tRNA(Gly) in the cytoplasm. glycyl-tRNA synthetase (No1), encoded by GRS1.
- pmet_r_0512 + 1.74703e-05 prot_Q06817 → AMP + diphosphate + Gly-tRNA(Gly) in the cytoplasm. glycyl-tRNA synthetase (No2), encoded by GRS2.
- ATP + L-histidine + tRNA(His) + 6.9444e-06 prot_P07263 → AMP + diphosphate + His-tRNA(His) in the cytoplasm. histidyl-tRNA synthetase (No1), encoded by HTS1.
- ATP [mitochondrion] + L-histidine [mitochondrion] + tRNA(His) [mitochondrion] + 6.9444e-06 prot_P07263 [cytoplasm] → AMP [mitochondrion] + diphosphate [mitochondrion] + His-tRNA(His) [mitochondrion]. histidyl-tRNA synthetase (No1), encoded by HTS1.
- ATP + L-isoleucine + tRNA(Ile) + 3.4549e-06 prot_P09436 → AMP + diphosphate + Ile-tRNA(Ile) in the cytoplasm. isoleucyl-tRNA synthetase (No1), encoded by ILS1.
- ATP [mitochondrion] + L-isoleucine [mitochondrion] + tRNA(Ile) [mitochondrion] + 3.4549e-06 prot_P48526 [cytoplasm] → AMP [mitochondrion] + diphosphate [mitochondrion] + Ile-tRNA(Ile) [mitochondrion]. isoleucyl-tRNA synthetase (No1), encoded by ISM1.
- ATP + L-leucine + tRNA(Leu) + 7.4074e-06 prot_P26637 → AMP + diphosphate + Leu-tRNA(Leu) in the cytoplasm. leucyl-tRNA synthetase (No1), encoded by CDC60.
- ATP [mitochondrion] + L-leucine [mitochondrion] + tRNA(Leu) [mitochondrion] + 7.4074e-06 prot_P11325 [cytoplasm] → AMP [mitochondrion] + diphosphate [mitochondrion] + Leu-tRNA(Leu) [mitochondrion]. leucyl-tRNA synthetase (No1), encoded by NAM2.
- ATP + L-lysine + tRNA(Lys) + 6.0783e-06 prot_P15180 → AMP + diphosphate + Lys-tRNA(Lys) in the cytoplasm. lysyl-tRNA synthetase (No1), encoded by KRS1.
- ATP [mitochondrion] + L-lysine [mitochondrion] + tRNA(Lys) [mitochondrion] + 6.0783e-06 prot_P32048 [cytoplasm] → AMP [mitochondrion] + diphosphate [mitochondrion] + Lys-tRNA(Lys) [mitochondrion]. lysyl-tRNA synthetase (No1), encoded by MSK1.
- ATP + L-methionine + tRNA(Met) + 0.00067751 prot_P00958 → AMP + diphosphate + Met-tRNA(Met) in the cytoplasm. methionyl-tRNA synthetase (No1), encoded by MES1.
- ATP [mitochondrion] + L-methionine [mitochondrion] + tRNA(Met) [mitochondrion] + 0.00067751 prot_P22438 [cytoplasm] → AMP [mitochondrion] + diphosphate [mitochondrion] + Met-tRNA(Met) [mitochondrion]. methionyl-tRNA synthetase (No1), encoded by MSM1.
- 10-formyl-THF [mitochondrion] + Met-tRNA(Met) [mitochondrion] + 0.0021368 prot_P32785 [cytoplasm] → fMet-tRNA(fMet) [mitochondrion] + H+ [mitochondrion] + THF [mitochondrion]. methionyl-tRNA formyltransferase (No1), encoded by FMT1.
- ATP + L-phenylalanine + tRNA(Phe) + 4.6066e-07 prot_P15624 + 4.6066e-07 prot_P15625 → AMP + diphosphate + Phe-tRNA(Phe) in the cytoplasm. phenylalanyl-tRNA synthetase (No1), encoded by FRS2 and FRS1.
- ATP [mitochondrion] + L-phenylalanine [mitochondrion] + tRNA(Phe) [mitochondrion] + 4.6066e-07 prot_P08425 [cytoplasm] → AMP [mitochondrion] + diphosphate [mitochondrion] + Phe-tRNA(Phe) [mitochondrion]. phenylalanyl-tRNA synthetase (No1), encoded by MSF1.
- ATP + L-proline + tRNA(Pro) + 4.9603e-05 prot_P38708 → AMP + diphosphate + Pro-tRNA(Pro) in the cytoplasm. prolyl-tRNA synthetase (No1), encoded by YHR020W.
- ATP + L-serine + tRNA(Ser) → pmet_r_0995 in the cytoplasm. seryl-tRNA synthetase (arm), encoded by SES1 or DIA4.
- pmet_r_0995 + 7.1225e-05 prot_P07284 → AMP + diphosphate + Ser-tRNA(Ser) in the cytoplasm. seryl-tRNA synthetase (No1), encoded by SES1.
- pmet_r_0995 + 7.1225e-05 prot_P38705 → AMP + diphosphate + Ser-tRNA(Ser) in the cytoplasm. seryl-tRNA synthetase (No2), encoded by DIA4.
- ATP + L-threonine + tRNA(Thr) + 8.3668e-05 prot_P04801 → AMP + diphosphate + Thr-tRNA(Thr) in the cytoplasm. threonyl-tRNA synthetase (No1), encoded by THS1.
- ATP [mitochondrion] + L-threonine [mitochondrion] + tRNA(Thr) [mitochondrion] + 8.3668e-05 prot_P07236 [cytoplasm] → AMP [mitochondrion] + diphosphate [mitochondrion] + Thr-tRNA(Thr) [mitochondrion]. threonyl-tRNA synthetase (No1), encoded by MST1.
- ATP + L-tryptophan + tRNA(Trp) + 0.00019841 prot_Q12109 → AMP + diphosphate + Trp-tRNA(Trp) in the cytoplasm. tryptophanyl-tRNA synthetase (No1), encoded by WRS1.
- ATP [mitochondrion] + L-tryptophan [mitochondrion] + tRNA(Trp) [mitochondrion] + 0.00019841 prot_P04803 [cytoplasm] → AMP [mitochondrion] + diphosphate [mitochondrion] + Trp-tRNA(Trp) [mitochondrion]. tryptophanyl-tRNA synthetase (No1), encoded by MSW1.
- ATP + L-tyrosine + tRNA(Tyr) + 6.0386e-05 prot_P36421 → AMP + diphosphate + Tyr-tRNA(Tyr) in the cytoplasm. tyrosyl-tRNA synthetase (No1), encoded by TYS1.
- ATP [mitochondrion] + L-tyrosine [mitochondrion] + tRNA(Tyr) [mitochondrion] + 6.0386e-05 prot_P48527 [cytoplasm] → AMP [mitochondrion] + diphosphate [mitochondrion] + Tyr-tRNA(Tyr) [mitochondrion]. tyrosyl-tRNA synthetase (No1), encoded by MSY1.
- ATP + L-valine + tRNA(Val) + 5.5556e-06 prot_P07806 → AMP + diphosphate + Val-tRNA(Val) in the cytoplasm. valyl-tRNA synthetase (No1), encoded by VAS1.
- ATP [mitochondrion] + L-valine [mitochondrion] + tRNA(Val) [mitochondrion] + 5.5556e-06 prot_P07806 [cytoplasm] → AMP [mitochondrion] + diphosphate [mitochondrion] + Val-tRNA(Val) [mitochondrion]. valyl-tRNA synthetase (No1), encoded by VAS1.